# RNA processing > pre-mRNA splicing > U2-type-intron-specific major spliceosome > U2 small nuclear ribonucleoprotein particle (snRNP) > splicing factor 3B complex

Organism: Carica papaya
Source: MapMan bin assignment (PLAZA 5.0)

RNA processing > pre-mRNA splicing > U2-type-intron-specific major spliceosome > U2 small nuclear ribonucleoprotein particle (snRNP) > splicing factor 3B complex > component SF3B3 (1):
- Cpa.g.sc1.324

RNA processing > pre-mRNA splicing > U2-type-intron-specific major spliceosome > U2 small nuclear ribonucleoprotein particle (snRNP) > splicing factor 3B complex > component SF3B4 (1):
Cpa.g.sc44.55

RNA processing > pre-mRNA splicing > U2-type-intron-specific major spliceosome > U2 small nuclear ribonucleoprotein particle (snRNP) > splicing factor 3B complex > component SF3B5 (1):
Cpa.g.c34811.1

RNA processing > pre-mRNA splicing > U2-type-intron-specific major spliceosome > U2 small nuclear ribonucleoprotein particle (snRNP) > splicing factor 3B complex > component SF3B6 (1):
- Cpa.g.sc157.53

Identifier: 16.2.1.2.4
Parent bin: RNA processing > pre-mRNA splicing > U2-type-intron-specific major spliceosome > U2 small nuclear ribonucleoprotein particle (snRNP)
Child terms with annotated genes: RNA processing > pre-mRNA splicing > U2-type-intron-specific major spliceosome > U2 small nuclear ribonucleoprotein particle (snRNP) > splicing factor 3B complex > component SF3B3 (1); RNA processing > pre-mRNA splicing > U2-type-intron-specific major spliceosome > U2 small nuclear ribonucleoprotein particle (snRNP) > splicing factor 3B complex > component SF3B4 (1); RNA processing > pre-mRNA splicing > U2-type-intron-specific major spliceosome > U2 small nuclear ribonucleoprotein particle (snRNP) > splicing factor 3B complex > component SF3B5 (1); RNA processing > pre-mRNA splicing > U2-type-intron-specific major spliceosome > U2 small nuclear ribonucleoprotein particle (snRNP) > splicing factor 3B complex > component SF3B6 (1)
